Organism: Nitrospira moscoviensis. Proteins placed by automatic annotation (unreviewed entries).

Sub-pathway: L-tryptophan from chorismate
Step 1 of 5: anthranilate synthase (EC 4.1.3.27). Genes: trpE (NITMOv2_2297, A0A0K2GCN8)
  chorismate + L-glutamine = anthranilate + pyruvate + L-glutamate + H(+) [RHEA:21732]
Step 2 of 5: anthranilate phosphoribosyltransferase (EC 2.4.2.18). Genes: trpD (NITMOv2_2295, A0A0K2GCM4)
  N-(5-phospho-beta-D-ribosyl)anthranilate + diphosphate = 5-phospho-alpha-D-ribose 1-diphosphate + anthranilate [RHEA:11768]
Step 3 of 5: phosphoribosylanthranilate isomerase (EC 5.3.1.24). Genes: trpF (NITMOv2_2292, A0A0K2GCN3)
  N-(5-phospho-beta-D-ribosyl)anthranilate = 1-(2-carboxyphenylamino)-1-deoxy-D-ribulose 5-phosphate [RHEA:21540]
Step 4 of 5: indole-3-glycerol-phosphate synthase (EC 4.1.1.48). Genes: trpC (NITMOv2_2294, A0A0K2GCM6)
  1-(2-carboxyphenylamino)-1-deoxy-D-ribulose 5-phosphate + H(+) = (1S,2R)-1-C-(indol-3-yl)glycerol 3-phosphate + CO2 + H2O [RHEA:23476]
Step 5 of 5: tryptophan synthase (EC 4.2.1.20). Genes: trpA (NITMOv2_2290, A0A0K2GCL9), trpB (NITMOv2_2291, A0A0K2GDL4)
  (1S,2R)-1-C-(indol-3-yl)glycerol 3-phosphate + L-serine = D-glyceraldehyde 3-phosphate + L-tryptophan + H2O [RHEA:10532]

Pathway: L-tryptophan biosynthesis (amino-acid biosynthesis) in Nitrospira moscoviensis.
